L-lysine degradation via saccharopine pathway in Sulfobacillus thermosulfidooxidans DSM 9293

Class: Amino-acid degradation. Proteins placed by automatic annotation (unreviewed entries).

Sub-pathway: glutaryl-CoA from L-lysine
Step 6 of 6: dihydrolipoyllysine-residue succinyltransferase (EC 2.3.1.61). Genes: SAMN00768000_2219 (A0A1W1WGG0)
  N(6)-[(R)-dihydrolipoyl]-L-lysyl-[protein] + succinyl-CoA = N(6)-[(R)-S(8)-succinyldihydrolipoyl]-L-lysyl-[protein] + CoA [RHEA:15213]
